D-gluconate degradation in Verruconis gallopava

Class: Carbohydrate acid metabolism. Proteins placed by automatic annotation (unreviewed entries).

Member: gluconokinase (EC 2.7.1.12). Genes: PV09_09359 (A0A0D1YDW0), PV09_03938 (A0A0D2AEL5)
  D-gluconate + ATP = 6-phospho-D-gluconate + ADP + H(+) [RHEA:19433]
